Pathway: Monoterpenoid biosynthesis - Cucurbita maxima (winter squash)
KEGG pathway cmax00902
Organism: Cucurbita maxima (winter squash) (Eukaryotes > Plants > Eudicots > Cucumber family)
The steps and any description are KEGG's general ones. This genome's genes are matched to them by orthology.
Class: Metabolism > Metabolism of terpenoids and polyketides

Monoterpenoids (C10 terpenoids) are a group of terpenoids consisting of two isoprene units. They are derived from geranyl diphosphate (GPP). Most monoterpenoids are volatile oils with highly distinctive aromas and flavors, such as essential oils, turpentine, and oleoresins of coniferous plants. This map shows some examples. The monoterpene ketone l-menthone is specifically converted to l-menthol and d-neomenthol in mature peppermint leaves. The iridoids constitute a family of highly oxygenated monoterpenes, mixtures of which are present in many medicinal plants, such as valerian. They are derived from geraniol or nerol via oxidation of a terminal methyl group. The cyclopentane ring of loganin can itself be cleaved in a further P450-dependent step, leading to secologanin, which provides the carbon skeleton for many powerfully bioactive secondary metabolites of indole alkaloids.

## Reactions
* (6E)-8-Hydroxygeraniol => (6E)-8-Oxogeranial. (6E)-8-Hydroxygeraniol + 2 NADP+ <=> (6E)-8-Oxogeranial + 2 NADPH + 2 H+ (R08499, EC 1.1.1.324). Catalysed by 8-hydroxygeraniol dehydrogenase: 111478724.
* (-)-Menthone => (+)-Neomenthol. (+)-Neomenthol + NADP+ <=> (-)-Menthone + NADPH + H+ (R02548, EC 1.1.1.208). Catalysed by (+)-neomenthol dehydrogenase: 111485494.

## Compounds on the reference map, across all species
Geranyl diphosphate; (-)-Menthol; (S)-Limonene; (+)-Neomenthol; (+)-Camphor; (-)-Menthone; 6-Oxocineole; (-)-trans-Carveol; (-)-trans-Isopiperitenol; Loganin; Geraniol; Loganate; (+)-Borneol; (-)-Carvone; Secologanin; Secologanate; (-)-endo-Fenchol; (-)-Perillyl alcohol; Sabinene hydrate; (-)-Isopiperitenone; 6-endo-Hydroxycineole; (+)-Bornyl diphosphate; (6E)-8-Hydroxylinalool; 1,6,6-Trimethyl-2,7-dioxabicyclo[3.2.2]nonan-3-one; 4,5-Dihydro-5,5-dimethyl-4-(3-oxobutyl)furan-2(3H)-one; Iridotrial; Deoxyloganin; Myrcene; (R)-Limonene; (+)-Camphene; (-)-Camphene; (-)-beta-Pinene; (-)-alpha-Pinene; Asperuloside; Gentiopicrin; cis-trans-Nepetalactol; 1,8-Cineole; Pulegone; (+)-3-Carene; (+)-(S)-Carvone; (-)-Linalool; (+)-Linalool; (-)-alpha-Terpineol; (+)-trans-Carveol; 7-Deoxyloganate; 10-Deoxygeniposidic acid; Geniposidic acid; (+)-cis-Isopulegone; (+)-Isomenthone; (6E)-8-Hydroxygeraniol; (6E)-8-Oxogeranial; (+)-Menthofuran; (4R,7S)-7-Isopropyl-4-methyloxepan-2-one; (6E)-8-Oxolinalool; 7-Deoxyloganetate; 7-Deoxyloganetin; (R)-Ipsdienol; Ipsdienone; Geranyl phosphate; 7-Deoxyloganetic alcohol; (S)-8-Oxocitronellyl enol

## Related pathways
* Terpenoid backbone biosynthesis
